A KEGG organism pathway
Organism: Pseudomonas donghuensis (Prokaryotes > Bacteria > other Gammaproteobacteria > Pseudomonas)
Genes are placed on KEGG's reference pathway by orthology. The organism may not use every step.

[Reaction sequence 1]
(1) L-Glutamate => gamma-L-Glutamyl-L-cysteine. ATP + L-Glutamate + L-Cysteine <=> ADP + Orthophosphate + gamma-L-Glutamyl-L-cysteine (R00894, EC 6.3.2.2). Catalysed by glutamate---cysteine ligase: BV82_1680.
(2) gamma-L-Glutamyl-L-cysteine => Glutathione. ATP + gamma-L-Glutamyl-L-cysteine + Glycine <=> ADP + Orthophosphate + Glutathione (R00497, EC 6.3.2.3). Catalysed by glutathione synthase: gshB (BV82_2671).

[Further reactions]
* 5-Oxoproline => L-Glutamate. ATP + 5-Oxoproline + 2 H2O <=> ADP + Orthophosphate + L-Glutamate (R00251, EC 3.5.2.9). Catalysed by 5-oxoprolinase (ATP-hydrolysing) subunit A: BV82_0689; 5-oxoprolinase (ATP-hydrolysing) subunit B: pxpB (BV82_0690); 5-oxoprolinase (ATP-hydrolysing) subunit C: BV82_0691.
* NADPH + Glutathione disulfide => NADP+ + Glutathione. 2 Glutathione + NADP+ <=> Glutathione disulfide + NADPH + H+ (R00115, EC 1.8.1.7). Catalysed by glutathione reductase (NADPH): gorA (BV82_1473).
* Glutathione => Glutathione disulfide. Hydrogen peroxide + 2 Glutathione <=> Glutathione disulfide + 2 H2O (R00274, EC 1.11.1.9). Catalysed by glutathione peroxidase: BV82_0163, BV82_4091, BV82_4272.
* Glutathione => Cys-Gly + L-Glutamate. Glutathione + H2O <=> Cys-Gly + L-Glutamate (R00494, EC 3.4.19.13). Catalysed by gamma-glutamyltranspeptidase / glutathione hydrolase: ggt (BV82_2517), ggt (BV82_0024).
* Cys-Gly => Glycine + L-Cysteine. Cys-Gly + H2O <=> L-Cysteine + Glycine (R00899, EC 3.4.11.1, 3.4.11.2). Catalysed by leucyl aminopeptidase: BV82_0359; aminopeptidase N: pepN (BV82_3993).
* Glutathione + L-Amino acid => (5-L-Glutamyl)-L-amino acid + Cys-Gly. Glutathione + L-Amino acid <=> Cys-Gly + (5-L-Glutamyl)-L-amino acid (R01262, EC 2.3.2.2). Catalysed by gamma-glutamyltranspeptidase / glutathione hydrolase: ggt.
* RX + Glutathione => R-S-Glutathione. RX + Glutathione <=> Halide + R-S-Glutathione (R03522, EC 2.5.1.18). Catalysed by glutathione S-transferase: BV82_1582, gstA (BV82_3516), BV82_3419, BV82_4078, BV82_4153, BV82_4626, BV82_3987.
* R-S-Glutathione => R-S-Cysteinylglycine + L-Glutamate. R-S-Glutathione + H2O <=> R-S-Cysteinylglycine + L-Glutamate (R03916, EC 2.3.2.2). Catalysed by gamma-glutamyltranspeptidase / glutathione hydrolase: ggt.
* R-S-Cysteinylglycine => S-Substituted L-cysteine + Glycine. R-S-Cysteinylglycine + H2O <=> S-Substituted L-cysteine + Glycine (R04951, EC 3.4.11.1, 3.4.11.2). Catalysed by leucyl aminopeptidase: BV82_0359; aminopeptidase N: pepN.
* Glutathione <=> Cys-Gly + 5-Oxoproline (R11861, EC 4.3.2.7). Catalysed by glutathione-specific gamma-glutamylcyclotransferase: BV82_1613.
* NADP+ => NADPH. Isocitrate + NADP+ <=> 2-Oxoglutarate + CO2 + NADPH + H+ (R00267, EC 1.1.1.42). Catalysed by isocitrate dehydrogenase: BV82_1246, icd (BV82_1248).
* NADP+ => NADPH. 6-Phospho-D-gluconate + NADP+ <=> D-Ribulose 5-phosphate + CO2 + NADPH + H+ (R01528, EC 1.1.1.44). Catalysed by 6-phosphogluconate dehydrogenase: gnd (BV82_2112).
* NADP+ => NADPH. beta-D-Glucose 6-phosphate + NADP+ <=> D-Glucono-1,5-lactone 6-phosphate + NADPH + H+ (R02736, EC 1.1.1.363, 1.1.1.49). Catalysed by glucose-6-phosphate 1-dehydrogenase: BV82_2242, zwf (BV82_0394), BV82_2111.
* L-Ornithine => Putrescine. L-Ornithine <=> Putrescine + CO2 (R00670, EC 4.1.1.17). Catalysed by ornithine decarboxylase: BV82_0277.

This pathway is Glutathione metabolism - Pseudomonas donghuensis.
KEGG pathway pdw00480
Class: Metabolism > Metabolism of other amino acids

[Modules complete in this genome]
* Glutathione biosynthesis, glutamate => glutathione (M00118)
